Coenzyme A biosynthesis in Psychroserpens burtonensis

Class: Cofactor biosynthesis. Proteins placed by automatic annotation (unreviewed entries).

Sub-pathway: CoA from (R)-pantothenate
Step 1 of 5: pantothenate kinase (EC 2.7.1.33). Genes: coaX (ES692_05540, A0A5C7BIQ8)
  (R)-pantothenate + ATP = (R)-4'-phosphopantothenate + ADP + H(+) [RHEA:16373]
Step 3 of 5: phosphopantothenoylcysteine decarboxylase (EC 4.1.1.36); phosphopantothenate--cysteine ligase (CTP) (EC 6.3.2.5). Genes: coaBC (ES692_09220, A0A5C7B8D5)
  N-[(R)-4-phosphopantothenoyl]-L-cysteine + H(+) = (R)-4'-phosphopantetheine + CO2 [RHEA:16793]
  (R)-4'-phosphopantothenate + L-cysteine + CTP = N-[(R)-4-phosphopantothenoyl]-L-cysteine + CMP + diphosphate + H(+) [RHEA:19397]
Step 4 of 5: pantetheine-phosphate adenylyltransferase (EC 2.7.7.3). Genes: coaD (ES692_15310, A0A5C7B379)
  (R)-4'-phosphopantetheine + ATP + H(+) = 3'-dephospho-CoA + diphosphate [RHEA:19801]
Step 5 of 5: dephospho-CoA kinase (EC 2.7.1.24). Genes: coaE (ES692_09260, A0A5C7BFW8)
  3'-dephospho-CoA + ATP = ADP + CoA + H(+) [RHEA:18245]
